Pathway: Pantothenate and CoA biosynthesis - Malus domestica (apple)
KEGG pathway mdm00770
Organism: Malus domestica (apple) (Eukaryotes > Plants > Eudicots > Rose family)
Projected from a reference pathway through KEGG orthologs, so not all of it need apply to this organism.
Class: Metabolism > Metabolism of cofactors and vitamins

Coenzyme A biosynthesis, pantothenate => CoA (module M00120, complete in this genome)
1. Pantothenate => D-4'-Phosphopantothenate. Reaction R03018. No gene is listed for this step.
2. D-4'-Phosphopantothenate => (R)-4'-Phosphopantothenoyl-L-cysteine. ATP + D-4'-Phosphopantothenate + L-Cysteine <=> AMP + Diphosphate + (R)-4'-Phosphopantothenoyl-L-cysteine (R04230, EC 6.3.2.51). Catalysed by phosphopantothenate---cysteine ligase (ATP): 103416203.
3. (R)-4'-Phosphopantothenoyl-L-cysteine => Pantetheine 4'-phosphate. (R)-4'-Phosphopantothenoyl-L-cysteine <=> Pantetheine 4'-phosphate + CO2 (R03269, EC 4.1.1.36). Catalysed by phosphopantothenoylcysteine decarboxylase: 103424226, 103455044, 103456007.
4. Pantetheine 4'-phosphate <=> Dephospho-CoA. ATP + Pantetheine 4'-phosphate <=> Diphosphate + Dephospho-CoA (R03035, EC 2.7.7.3). Catalysed by pantetheine-phosphate adenylyltransferase: 103415955.
5. Dephospho-CoA => CoA. Reaction R00130. No gene is listed for this step.

Further reactions
* 3-Methyl-2-oxobutanoic acid => 2-Dehydropantoate. 5,10-Methylenetetrahydrofolate + 3-Methyl-2-oxobutanoic acid + H2O <=> Tetrahydrofolate + 2-Dehydropantoate (R01226, EC 2.1.2.11). Catalysed by 3-methyl-2-oxobutanoate hydroxymethyltransferase: 103439167.
* L-Valine <=> 3-Methyl-2-oxobutanoic acid. L-Valine + 2-Oxoglutarate <=> 3-Methyl-2-oxobutanoic acid + L-Glutamate (R01214, EC 2.6.1.42). Catalysed by branched-chain amino acid aminotransferase: 103425095, 103428748, 103431826, 103436029, 103436475, 103445182, 103455852, 114824835.
* 3-Aminopropanal => beta-Alanine. 3-Aminopropanal + NAD+ + H2O <=> beta-Alanine + NADH + H+ (R00904, EC 1.2.1.3). Catalysed by aldehyde dehydrogenase (NAD+): 103400942, 103401089, 103401714, 103428851, 103431162, 103431350, 103437735, 103449962, 103451955, 139190320.
* Pantetheine 4'-phosphate <=> Dephospho-CoA. Dephospho-CoA + H2O <=> Pantetheine 4'-phosphate + AMP (R03036, EC 3.6.1.9). Catalysed by ectonucleotide pyrophosphatase/phosphodiesterase family member 1/3: 103415864, 103450290.
* CoA + Apo-[acyl-carrier protein] => Acyl-carrier protein + Adenosine 3',5'-bisphosphate. CoA + Apo-[acyl-carrier protein] <=> Adenosine 3',5'-bisphosphate + Acyl-carrier protein (R01625, EC 2.7.8.-). Catalysed by 4'-phosphopantetheinyl transferase: 103413495, 103454043.
* Pyruvate => (S)-2-Acetolactate. (S)-2-Acetolactate + CO2 <=> 2 Pyruvate (R00226, EC 2.2.1.6). Catalysed by acetolactate synthase I/II/III large subunit: 103436863, 103439765; acetolactate synthase I/III small subunit: 103412455, 103417939, 103431447, 103435112.
* (S)-2-Acetolactate => (R)-2,3-Dihydroxy-3-methylbutanoate. (R)-2,3-Dihydroxy-3-methylbutanoate + NADP+ <=> (S)-2-Acetolactate + NADPH + H+ (R04439, EC 1.1.1.86). Catalysed by ketol-acid reductoisomerase: 103405547, 103405563, 103411731.
* (R)-2,3-Dihydroxy-3-methylbutanoate => 3-Methyl-2-oxobutanoic acid. (R)-2,3-Dihydroxy-3-methylbutanoate <=> 3-Methyl-2-oxobutanoic acid + H2O (R04441, EC 4.2.1.9). Catalysed by dihydroxy-acid dehydratase: 103443511.
* 5,6-Dihydrouracil => 3-Ureidopropionate. 5,6-Dihydrouracil + H2O <=> 3-Ureidopropionate (R02269, EC 3.5.2.2). Catalysed by dihydropyrimidinase: 114823959.
* 3-Ureidopropionate => beta-Alanine. 3-Ureidopropionate + H2O <=> beta-Alanine + CO2 + Ammonia (R00905, EC 3.5.1.6). Catalysed by beta-ureidopropionase: 103445002.

Modules complete in this genome
* Valine/isoleucine biosynthesis, pyruvate => valine / 2-oxobutanoate => isoleucine (M00019)
* Pyrimidine degradation, uracil => beta-alanine, thymine => 3-aminoisobutanoate (M00046)
* Coenzyme A biosynthesis, pantothenate => CoA (M00120)
